Carbon fixation pathways in prokaryotes - Cellulomonas flavigena
KEGG pathway cfl00720
Organism: Cellulomonas flavigena (Prokaryotes > Bacteria > Actinomycetota > Cellulomonas)
The steps and any description are KEGG's general ones. This genome's genes are matched to them by orthology.
Class: Metabolism > Energy metabolism

## Phosphate acetyltransferase-acetate kinase pathway, acetyl-CoA => acetate (module M00579, complete in this genome)
1. Acetyl-CoA <=> Acetyl phosphate. Acetyl-CoA + Orthophosphate <=> CoA + Acetyl phosphate (R00230, EC 2.3.1.8). Catalysed by phosphate acetyltransferase: Cfla_2577.
2. Acetyl phosphate <=> Acetate. ATP + Acetate <=> ADP + Acetyl phosphate (R00315, EC 2.7.2.1). Catalysed by acetate kinase: Cfla_2578.

## Reductive citrate cycle (Arnon-Buchanan cycle) (module M00173, partly present)
1. Acetyl-CoA => Pyruvate. Reaction R01196 or R10866. No gene is listed for this step.
2. Pyruvate => Phosphoenolpyruvate. ATP + Pyruvate + H2O <=> AMP + Phosphoenolpyruvate + Orthophosphate (R00199, EC 2.7.9.2). Catalysed by pyruvate, water dikinase: Cfla_0459. Alternatively: ATP + Pyruvate + Orthophosphate <=> AMP + Phosphoenolpyruvate + Diphosphate (R00206, EC 2.7.9.1). Catalysed by pyruvate, orthophosphate dikinase: Cfla_2207.
3. Phosphoenolpyruvate => Oxaloacetate. Orthophosphate + Oxaloacetate <=> H2O + Phosphoenolpyruvate + CO2 (R00345, EC 4.1.1.31). Catalysed by phosphoenolpyruvate carboxylase: Cfla_2248.
4. Oxaloacetate => (S)-Malate. (S)-Malate + NAD+ <=> Oxaloacetate + NADH + H+ (R00342, EC 1.1.1.37). Catalysed by malate dehydrogenase: Cfla_2522.
5. (S)-Malate <=> Fumarate. (S)-Malate <=> Fumarate + H2O (R01082, EC 4.2.1.2). Catalysed by fumarate hydratase, class II: Cfla_0959.
6. Fumarate <=> Succinate. Quinone + Succinate <=> Hydroquinone + Fumarate (R02164, EC 1.3.5.1). Catalysed by succinate dehydrogenase flavoprotein subunit: Cfla_1015, Cfla_1917; succinate dehydrogenase iron-sulfur subunit: Cfla_1014, Cfla_1916; succinate dehydrogenase cytochrome b subunit: Cfla_1017, Cfla_1918; succinate dehydrogenase membrane anchor subunit: Cfla_1016.
7. Succinate => Succinyl-CoA. ATP + Succinate + CoA <=> ADP + Orthophosphate + Succinyl-CoA (R00405, EC 6.2.1.5). Catalysed by succinyl-CoA synthetase alpha subunit: Cfla_2536; succinyl-CoA synthetase beta subunit: Cfla_2537.
8. Succinyl-CoA => 2-Oxoglutarate. Reaction R01197. No gene is listed for this step.
9. 2-Oxoglutarate => Isocitrate. Isocitrate + NADP+ <=> 2-Oxoglutarate + CO2 + NADPH + H+ (R00267, EC 1.1.1.42). Catalysed by isocitrate dehydrogenase: Cfla_2528.
10. Isocitrate => cis-Aconitate. Isocitrate <=> cis-Aconitate + H2O (R01900, EC 4.2.1.3). Catalysed by aconitate hydratase: Cfla_1712.
11. cis-Aconitate => Citrate. Citrate <=> cis-Aconitate + H2O (R01325, EC 4.2.1.3). Catalysed by aconitate hydratase: Cfla_1712.
12. Citrate => (3S)-Citryl-CoA. Reaction R01322. No gene is listed for this step.
13. (3S)-Citryl-CoA => Oxaloacetate + Acetyl-CoA. Reaction R00354. No gene is listed for this step.

## Further reactions
  Acetoacetyl-CoA => Acetyl-CoA. 2 Acetyl-CoA <=> CoA + Acetoacetyl-CoA (R00238, EC 2.3.1.9). Catalysed by acetyl-CoA C-acetyltransferase: Cfla_0291, Cfla_2937.
  10-Formyltetrahydrofolate => 5,10-Methenyltetrahydrofolate. 5,10-Methenyltetrahydrofolate + H2O <=> 10-Formyltetrahydrofolate + H+ (R01655, EC 3.5.4.9). Catalysed by methylenetetrahydrofolate dehydrogenase (NADP+) / methenyltetrahydrofolate cyclohydrolase: Cfla_2500.
  5,10-Methenyltetrahydrofolate => 5,10-Methylenetetrahydrofolate. 5,10-Methylenetetrahydrofolate + NADP+ <=> 5,10-Methenyltetrahydrofolate + NADPH (R01220, EC 1.5.1.5). Catalysed by methylenetetrahydrofolate dehydrogenase (NADP+) / methenyltetrahydrofolate cyclohydrolase: Cfla_2500.
  5,10-Methylenetetrahydrofolate => 5-Methyltetrahydrofolate. 5-Methyltetrahydrofolate + NAD+ <=> 5,10-Methylenetetrahydrofolate + NADH + H+ (R07168, EC 1.5.1.54). Catalysed by methylenetetrahydrofolate reductase (NADH): Cfla_0106.
  Acetate => Acetyl-CoA. ATP + Acetate + CoA <=> AMP + Diphosphate + Acetyl-CoA (R00235, EC 6.2.1.1). Catalysed by acetyl-CoA synthetase: Cfla_1381, Cfla_2810.

## Modules complete in this genome
  Phosphate acetyltransferase-acetate kinase pathway, acetyl-CoA => acetate (M00579)
